Organism: Bathycoccus prasinos. Proteins placed by automatic annotation (unreviewed entries).

Member: UDP-N-acetylglucosamine--dolichyl-phosphate N-acetylglucosaminephosphotransferase (EC 2.7.8.15). Genes: Bathy02g05760 (K8ES55)
  a di-trans,poly-cis-dolichyl phosphate + UDP-N-acetyl-alpha-D-glucosamine = an N-acetyl-alpha-D-glucosaminyl-diphospho-di-trans,poly-cis-dolichol + UMP [RHEA:13289]
Member: dolichyl-phosphate beta-D-mannosyltransferase (EC 2.4.1.83). Genes: Bathy11g00120 (K8EKK0)
  a di-trans,poly-cis-dolichyl phosphate + GDP-alpha-D-mannose = a di-trans,poly-cis-dolichyl beta-D-mannosyl phosphate + GDP [RHEA:21184]
Member: dolichyl-diphosphooligosaccharide--protein glycotransferase (EC 2.4.99.18). Genes: Bathy03g03570 (K8F2R8)
  a di-trans,poly-cis-dolichyl diphosphooligosaccharide + L-asparaginyl-[protein] = N(4)-(oligosaccharide-(1->4)-N-acetyl-beta-D-glucosaminyl-(1->4)-N-acetyl-beta-D-glucosaminyl)-L-asparaginyl-[protein] + a di-trans,poly-cis-dolichyl diphosphate + H(+) [RHEA:22980]
Member: GDP-Man:Man2GlcNAc2-PP-dolichol alpha-1,6-mannosyltransferase (EC 2.4.1.257); GDP-Man:Man1GlcNAc2-PP-dolichol alpha-1,3-mannosyltransferase (EC 2.4.1.132). Genes: ALG2 (Bathy14g01700, K8ENE5)
  an alpha-D-Man-(1->3)-beta-D-Man-(1->4)-beta-D-GlcNAc-(1->4)-alpha-D-GlcNAc-diphospho-di-trans,poly-cis-dolichol + GDP-alpha-D-mannose = an alpha-D-Man-(1->3)-[alpha-D-Man-(1->6)]-beta-D-Man-(1->4)-beta-D-GlcNAc-(1->4)-alpha-D-GlcNAc-diphospho-di-trans,poly-cis-dolichol + GDP + H(+) [RHEA:29519]
  a beta-D-Man-(1->4)-beta-D-GlcNAc-(1->4)-alpha-D-GlcNAc-diphospho-di-trans,poly-cis-dolichol + GDP-alpha-D-mannose = an alpha-D-Man-(1->3)-beta-D-Man-(1->4)-beta-D-GlcNAc-(1->4)-alpha-D-GlcNAc-diphospho-di-trans,poly-cis-dolichol + GDP + H(+) [RHEA:29515]
Member: dolichyl-P-Man:Man7GlcNAc2-PP-dolichol alpha-1,6-mannosyltransferase (EC 2.4.1.260). Genes: Bathy13g00280 (K8EMN5)
  an alpha-D-Man-(1->2)-alpha-D-Man-(1->2)-alpha-D-Man-(1->3)-[alpha-D-Man-(1->2)-alpha-D-Man-(1->3)-alpha-D-Man-(1->6)]-beta-D-Man-(1->4)-beta-D-GlcNAc-(1->4)-alpha-D-GlcNAc-diphospho-di-trans,poly-cis-dolichol + a di-trans,poly-cis-dolichyl beta-D-mannosyl phosphate = an alpha-D-Man-(1->2)-alpha-D-Man-(1->2)-alpha-D-Man-(1->3)-[alpha-D-Man-(1->2)-alpha-D-Man-(1->3)-[alpha-D-Man-(1->6)]-alpha-D-Man-(1->6)]-beta-D-Man-(1->4)-beta-D-GlcNAc-(1->4)-alpha-D-GlcNAc-diphospho-di-trans,poly-cis-dolichol + a di-trans,poly-cis-dolichyl phosphate + H(+) [RHEA:29535]
Other members. Genes: Bathy03g01390 (K8EBV8), Bathy01g01410 (K8ENH6), Bathy16g02030 (K8EPE8), Bathy15g02210 (K8EQ81), Bathy16g00230 (K8EQE5), Bathy17g00490 (K8ERG4), Bathy01g02480 (K8EXZ9), Bathy09g02680 (K8F372), Bathy09g02690 (K8FIH9)

Pathway: protein glycosylation (protein modification) in Bathycoccus prasinos.
